Organism: Vitis vinifera
Source: GrapeCyc enzyme list, placed on PMN pathways by enzyme name (computationally predicted pathway/genome database)

Reaction steps:
1. L-glutamate + glyoxylate <=> 2-oxoglutarate + glycine (EC 2.6.1.4)
   enzyme: glycine transaminase, encoded by Vitvi06g01261, Vitvi01g00662
2. glyoxylate + L-serine <=> glycine + hydroxypyruvate (EC 2.6.1.45)
   enzyme: serine-glyoxylate aminotransferase, encoded by Vitvi06g01261
3. L-threonine <=> glycine + acetaldehyde (EC 4.1.2.48, 4.1.2.5)
   enzyme: threonine aldolase, encoded by Vitvi14g00619
4. L-serine + a tetrahydrofolate <=> glycine + a 5,10-methylenetetrahydrofolate + H2O (EC 2.1.2.1)
   enzyme: 5,10-methylenetetrahydrofolate:glycine hydroxymethyltransferase, encoded by Vitvi18g00341, Vitvi07g02608, Vitvi18g00560, Vitvi07g02610, Vitvi07g04247, Vitvi04g00063, Vitvi00g04531, Vitvi05g01091, Vitvi12g01915, Vitvi07g01511

Genes (13): Vitvi06g01261, Vitvi01g00662, Vitvi14g00619, Vitvi18g00341, Vitvi07g02608, Vitvi18g00560, Vitvi07g02610, Vitvi07g04247, Vitvi04g00063, Vitvi00g04531, Vitvi05g01091, Vitvi12g01915, Vitvi07g01511

The pathway described above is: glycine biosynthesis

Identifier: GLYSYN2-PWY
Pathway class: Glycine Biosynthesis
Linked pathways: L-threonine -> L-threonine biosynthesis; L-serine -> L-serine biosynthesis I
Evidence in the reference record: computational

Summary (from the reference record of this pathway):
In plants, glycine can be generated from at least three routes. One involves serine hydroxymethyltransferase. Serine hydroxymethyltransferase catalyzes a reversible reaction, the interconversion of serine and glycine. The reaction equilibrium slightly favors glycine production. In leaves, during photorespiration when the high concentration of glycine is produced, the reaction is driven towards serine biosynthesis. In roots and other non-photorespiratory tissues, the enzyme more likely contributes to glycine biosynthesis. The Arabidopsis genome has at least five predicted serine hydroxymethyltransferase genes. Two of them have mitochondrial targeting signals, and the other three don't have any organelle targeting signals and probably cytosolic[PMID 10806255]. However, their molecular functions and in vivo roles remain to be characterized. Another route of glycine biosynthesis is via threonine aldolase, which converts threonine to glycine and acetaldehyde. There are two genes in Arabidopsis encoding functional threonine aldolase. Knock-out mutants of THA1 have a 50-fold buildup of threonine and a 50% decrease of glycine content in seedlings. Knock-out mutants of THA2 is lethal. The THA2 mutant can be rescued by overproduction of threonine deaminase, another route of threonine degradation, indicating that over-accumulation of threonine rather than the decrease of glycine causes the lethal phenotype. It also indicates that glycine production via the threonine aldolase route is not essential in Arabidopsis[PMID 17172352]. Glycine can also be produced from glyoxylate by glyoxylate aminotransferase. There are at least two distinct types of glyoxylate aminotransferase activities in plants. One has primarily serine:glyoxylate aminotransferase activity, the other exhibits primarily glutamate:glyoxylate aminotransferase activity. In Arabidopsis, a single gene, AGT1, encodes the former enzyme, whereas two genes AOAT1 (GGAT1) and AOAT2 (GGAT2) are responsible for the later enzyme activity. Mutations of AGT1 or AOAT1 indicate that both genes are important for photorespiration in the peroxisome[PMID 11309139, 12631323].
